Siroheme biosynthesis in Salimicrobium halophilum

Class: Porphyrin-containing compound metabolism. Proteins placed by automatic annotation (unreviewed entries).

Sub-pathway: sirohydrochlorin from precorrin-2
Step 1 of 1: precorrin-2 dehydrogenase (EC 1.3.1.76). Genes: SAMN04490247_2008 (A0A1G8TWL1)
  precorrin-2 + NAD(+) = sirohydrochlorin + NADH + 2 H(+) [RHEA:15613]
